# TAP2
Organism: Homo sapiens
Evidence: text mining, prediction, high-throughput screens or automatic expansion of pathway diagrams; not curated as such by hand
Identifier: Q03519
Protein name: Antigen peptide transporter 2

Text-mined or predicted regulation:
- ESR1 (Estrogen receptor) induces transcription of TAP2 [ExTRI; PMID 23024775]
- Transcription factors without a cited paper, each regulates transcription of TAP2: CEBPA, EGR1 [PAZAR, DoRothEA confidence D]; CTCF [ENCODE-proximal, PAZAR, DoRothEA confidence D]; RAD21 [ENCODE-proximal]; RFX5 [ARACNe-GTEx, ENCODE-proximal, ReMap, DoRothEA confidence C]; STAT1 [ARACNe-GTEx, PAZAR, DoRothEA confidence D]; STAT2 [ARACNe-GTEx, HOCOMOCO, ReMap, DoRothEA confidence B]